Pyridoxal phosphate biosynthesis in Opitutaceae bacterium TAV5

Genome GCA_000242935.3 (Verrucomicrobiota); 5 of 8 orthologous groups present.

- PdxB, 4-phosphoerythronate dehydrogenase (COG1052; EC 1.1.1.290): OPIT5_12090 (AHF90837.1, 343 aa), OPIT5_23555 (AHF92736.1, 335 aa)
  4-phospho-D-erythronate + NAD(+) = (R)-3-hydroxy-2-oxo-4-phosphooxybutanoate + NADH + H(+)
- dxs, Deoxyxylulose-5-phosphate synthase (COG1154; EC 2.2.1.7): OPIT5_17245 (AHF91706.1, 696 aa)
  D-glyceraldehyde 3-phosphate + pyruvate + H(+) = 1-deoxy-D-xylulose 5-phosphate + CO2
- pdxA, 4-hydroxy-L-threonine phosphate dehydrogenase PdxA (COG1995; EC 1.1.1.262): OPIT5_27975 (AHF93467.1, 330 aa)
  4-(phosphooxy)-L-threonine + NAD(+) = 3-amino-2-oxopropyl phosphate + CO2 + NADH
- pdxJ, Pyridoxine 5'-phosphate synthase PdxJ (COG0854; EC 2.6.99.2): OPIT5_25205 (AHF93013.1, 248 aa)
  3-amino-2-oxopropyl phosphate + 1-deoxy-D-xylulose 5-phosphate = pyridoxine 5'-phosphate + phosphate + 2 H2O + H(+)
- pdxH, Pyridoxine/pyridoxamine 5'-phosphate oxidase (COG0259; EC 1.4.3.5): OPIT5_03375 (AHF89449.1, 212 aa), OPIT5_30765 (AHF93901.1, 197 aa)
  (1) pyridoxamine 5'-phosphate + O2 + H2O = pyridoxal 5'-phosphate + H2O2 + NH4(+). (2) pyridoxine 5'-phosphate + O2 = pyridoxal 5'-phosphate + H2O2
Not found in this genome: pdxK (COG2240), SNZ1 (COG0214), SNZ2 (COG0311)
